One subsystem of EMBL GEMs Chryseobacterium angstadtii KM, a genome-scale metabolic model of Chryseobacterium angstadtii KM: 112 reactions and 97 genes.
The model file names no subsystems; reactions are grouped by the subsystem or pathway that their identifiers have in BiGG, VMH, KEGG or MetaCyc, so a group may be only a fragment of its pathway.

- Chorismate + L-Glutamine -> 4-amino-4-deoxychorismate + L-Glutamate in the cytosol. 4-amino-4-deoxychorismate synthase (EC 2.6.1.85), encoded by WP_048505332.1 and WP_048507434.1.
- 4-amino-4-deoxychorismate -> 4-Aminobenzoate + H+ + Pyruvate in the cytosol. 4-aminobenzoate synthase (EC 4.1.3.38), no gene assigned.
- 4-Aminobenzoate + 6-hydroxymethyl-dihydropterin pyrophosphate -> Dihydropteroate + Diphosphate in the cytosol. Dihydropteroate synthase (EC 2.5.1.15), encoded by WP_048508008.1.
- ATP + Dihydropteroate + L-Glutamate -> ADP + 7,8-Dihydrofolate + H+ + Phosphate in the cytosol. Dihydrofolate synthase (EC 6.3.2.17), encoded by WP_048505187.1 or WP_048508008.1.
- 7,8-Dihydrofolate + H+ + NADPH <-> NADP+ + 5,6,7,8-Tetrahydrofolate in the cytosol. Dihydrofolate reductase (EC 1.5.1.3), encoded by WP_048508517.1 or WP_048508800.1.
- Glyceraldehyde 3-phosphate + H+ + Pyruvate -> CO2 + 1-deoxy-D-xylulose 5-phosphate in the cytosol. 1-deoxy-D-xylulose 5-phosphate synthase (EC 2.2.1.7), no gene assigned.
- 1-deoxy-D-xylulose 5-phosphate + NAD+ + O-Phospho-4-hydroxy-L-threonine -> CO2 + H+ + 2 H2O + NADH + Pyridoxine 5'-phosphate + Phosphate in the cytosol. Pyridoxine 5'-phosphate synthase, encoded by WP_048506188.1 and WP_048508303.1.
- O2 + Pyridoxine 5'-phosphate -> Hydrogen peroxide + Pyridoxal 5'-phosphate in the cytosol. Pyridoxine 5'-phosphate oxidase (EC 1.4.3.5), encoded by WP_048505972.1 or WP_048507394.1.
- D-Alanine + Pyridoxal 5'-phosphate -> Pyridoxamine 5'-phosphate + Pyruvate in the cytosol. D-alanine transaminase, encoded by WP_048505879.1.
- H2O + Pyridoxamine 5'-phosphate -> Phosphate + Pyridoxamine in the cytosol. Hypothetical enyme (EC 3.1.3.74), no gene assigned.
- H2O + O2 + Pyridoxamine 5'-phosphate -> Hydrogen peroxide + Ammonium + Pyridoxal 5'-phosphate in the cytosol. Pyridoxamine 5'-phosphate oxidase (EC 1.4.3.5), encoded by WP_048505972.1 or WP_048507394.1.
- L-Alanine + Pyridoxal 5'-phosphate -> Pyridoxamine 5'-phosphate + Pyruvate in the cytosol. Alanine transaminase, encoded by WP_048505879.1.
- ATP + Dehydroglycine + 1-deoxy-D-xylulose 5-phosphate + H+ + IscS with bound sulfur + NADPH -> 4-Methyl-5-(2-phosphoethyl)-thiazole + AMP + CO2 + 2 H2O + IscS sulfur acceptor protein + NADP+ + Diphosphate in the cytosol. Thiazole phosphate synthesis, no gene assigned.
- 2-Methyl-4-amino-5-hydroxymethylpyrimidine diphosphate + 4-Methyl-5-(2-phosphoethyl)-thiazole + H+ -> Diphosphate + Thiamin monophosphate in the cytosol. Thiamine-phosphate diphosphorylase (EC 2.5.1.3), encoded by WP_048505444.1 or WP_048505615.1 or WP_048508875.1 or WP_048508876.1.
- ATP + Thiamin monophosphate -> ADP + Thiamine diphosphate in the cytosol. Thiamine-phosphate kinase (EC 2.7.4.16), encoded by WP_048505150.1.
- L-Cysteine + IscS sulfur acceptor protein -> L-Alanine + IscS with bound sulfur in the cytosol. ISC Cysteine desulfuration, encoded by WP_048508165.1.
- [2Fe-1S] desulfurated iron-sulfur cluster + IscS with bound sulfur + IscU scaffold protein -> 4 H+ + IscS sulfur acceptor protein + IscU with bound [2Fe-2S] cluster in the cytosol. ISC [2Fe-2S] regeneration, encoded by WP_002977212.1 and WP_048508165.1.
- FADH2 + 2 Fe2+ + 2 IscS with bound sulfur + IscU with bound [2Fe-2S] cluster -> FAD + 6 H+ + 2 IscS sulfur acceptor protein + IscU with two bound [2Fe-2S] clusters in the cytosol. ISC [2Fe-2S] Synthesis II, encoded by WP_002977212.1 and WP_048508165.1.
- FADH2 + 2 H+ + IscU with two bound [2Fe-2S] clusters -> FAD + IscU with bound [4Fe-4S] cluster in the cytosol. ISC [4Fe-4S] Reduction, encoded by WP_002977212.1 and WP_048508165.1.
- 4 H+ + IscU with bound [4Fe-4S] cluster -> [4Fe-4S] iron-sulfur cluster + IscU scaffold protein in the cytosol. ISC [4Fe-4S] Transfer, encoded by WP_002977212.1 and WP_048508165.1.
- [4Fe-4S] iron-sulfur cluster + 2 S-Adenosyl-L-methionine + H+ + NAD+ + Octanoate (protein bound) -> [2Fe-2S] iron-sulfur cluster + 2 5'-Deoxyadenosine + 2 Fe2+ + Lipoate (protein bound) + 2 L-Methionine + NADH in the cytosol. Lipoate synthase, encoded by WP_047487538.1.
- [2Fe-2S] iron-sulfur cluster + S-Adenosyl-L-methionine + Dethiobiotin -> [2Fe-1S] desulfurated iron-sulfur cluster + Biotin + 5'-Deoxyadenosine + H+ + L-Methionine in the cytosol. Biotin synthase, encoded by WP_048507779.1.
- [2Fe-1S] desulfurated iron-sulfur cluster + ATP + H2O + SufBCD scaffold complex + SufSE with bound sulfur -> ADP + 5 H+ + Phosphate + SufBCD with bound [2Fe-2S] cluster + SufSE sulfur acceptor complex in the cytosol. SUF [2Fe-2S] regeneration, encoded by (WP_048505021.1 and WP_048505051.1 and WP_048505053.1 and WP_048505190.1 and WP_048505576.1) or (WP_048505051.1 and WP_048505053.1 and WP_048505190.1 and WP_048505287.1 and WP_048505576.1).
- 4 H+ + SufBCD with bound [2Fe-2S] cluster -> [2Fe-2S] iron-sulfur cluster + SufBCD scaffold complex in the cytosol. SUF [2Fe-2S] Transfer, no gene assigned.
- L-Cysteine + SufSE sulfur acceptor complex -> L-Alanine + SufSE with bound sulfur in the cytosol. SUF Cysteine desulfuration, encoded by (WP_048505021.1 and WP_048505190.1) or (WP_048505190.1 and WP_048505287.1).
- Dethiobiotin + 2 Sulfur <-> Biotin + Hydrogen sulfide in the cytosol. Biotin synthase (EC 2.8.1.6), no gene assigned.
- 5'-Deoxyadenosine + H2O -> 5'-deoxyribose + Adenine in the cytosol. 5'-deoxyadenosine nuclosidase, no gene assigned.
- Fe2+ + Protoporphyrin -> 2 H+ + Protoheme in the cytosol. Ferrochelatase (EC 4.99.1.1), encoded by WP_048506060.1.
- Fe2+ + Sirohydrochlorin -> 3 H+ + Siroheme in the cytosol. Sirohydrochlorin ferrochelatase (EC 4.99.1.4), encoded by WP_048505131.1 or WP_048505134.1.
- 4 H+ + IscU with bound [2Fe-2S] cluster -> [2Fe-2S] iron-sulfur cluster + IscU scaffold protein in the cytosol. ISC [2Fe-2S] Transfer, encoded by WP_002977212.1 and WP_048508165.1.
- ATP + L-Glutamate + TRNA (Glu) -> AMP + L-Glutamyl-tRNA(Glu) + Diphosphate in the cytosol. Glutamyl-tRNA synthetase (EC 6.1.1.24), encoded by WP_048508318.1.
- L-Glutamyl-tRNA(Glu) + H+ + NADPH -> L-Glutamate 1-semialdehyde + NADP+ + TRNA (Glu) in the cytosol. Glutamyl-tRNA reductase (EC 1.2.1.70), encoded by WP_048505013.1.
- L-Glutamate 1-semialdehyde <-> 5-Amino-4-oxopentanoate in the cytosol. Glutamate-1-semialdehyde aminotransferase (EC 5.4.3.8), encoded by WP_048505717.1.
- 2 5-Amino-4-oxopentanoate -> H+ + 2 H2O + Porphobilinogen in the cytosol. Porphobilinogen synthase (EC 4.2.1.24), encoded by WP_048505828.1.
- H2O + 4 Porphobilinogen -> Hydroxymethylbilane + 4 Ammonium in the cytosol. Hydroxymethylbilane synthase (EC 4.3.1.8), encoded by WP_048505014.1.
- Hydroxymethylbilane -> H2O + Uroporphyrinogen III in the cytosol. Uroporphyrinogen-III synthase (EC 4.2.1.75), no gene assigned.
- 2 S-Adenosyl-L-methionine + Uroporphyrinogen III -> 2 S-Adenosyl-L-homocysteine + Dihydrosirohydrochlorin + H+ in the cytosol. Uroporphyrinogen methyltransferase (EC 2.1.1.107), encoded by WP_048505131.1 or WP_048505134.1.
- Dihydrosirohydrochlorin + NAD+ -> H+ + NADH + Sirohydrochlorin in the cytosol. Sirohydrochlorin dehydrogenase (NAD) (EC 1.3.1.76), encoded by WP_048505131.1 or WP_048505134.1.
- 4 H+ + Uroporphyrinogen III -> 4 CO2 + Coproporphyrinogen III in the cytosol. Uroporphyrinogen decarboxylase (uroporphyrinogen III) (EC 4.1.1.37), encoded by WP_048505018.1.
- Coproporphyrinogen III + 2 H+ + O2 -> 2 CO2 + 2 H2O + Protoporphyrinogen IX in the cytosol. Coproporphyrinogen oxidase (O2 required) (EC 1.3.3.3), encoded by WP_083997499.1.
- 1.5 O2 + Protoporphyrinogen IX -> 3 H2O + Protoporphyrin in the cytosol. Protoporphyrinogen oxidase (aerobic) (EC 1.3.3.4), encoded by WP_048506799.1 or WP_048507890.1.
- 2 S-Adenosyl-L-methionine + Coproporphyrinogen III -> 2 CO2 + 2 5'-Deoxyadenosine + 2 L-Methionine + Protoporphyrinogen IX in the cytosol. Oxygen Independent coproporphyrinogen-III oxidase (EC 1.3.99.22), encoded by WP_048507328.1.
- L-Glutamate + 2-Oxo-3-hydroxy-4-phosphobutanoate <-> 2-Oxoglutarate + O-Phospho-4-hydroxy-L-threonine in the cytosol. O-Phospho-4-hydroxy-L-threonine:2-oxoglutarate aminotransferase (EC 2.6.1.52), no gene assigned.
- H2O + O-Phospho-4-hydroxy-L-threonine -> 4-Hydroxy-L-threonine + Phosphate in the cytosol. 4-Hydroxy-L-threonine synthase (EC 4.2.3.1), encoded by WP_048506076.1.
- 4-Hydroxy-L-threonine + ATP -> ADP + H+ + O-Phospho-4-hydroxy-L-threonine in the cytosol. 4-Hydroxy-L-threonine kinase (EC 2.7.1), encoded by WP_048506075.1.
- 5-amino-1-(5-phospho-D-ribosyl)imidazole + H2O -> 4-Amino-2-methyl-5-phosphomethylpyrimidine + 2 Formate + 4 H+ in the cytosol. 4-amino-2-methyl-5-phosphomethylpyrimidine synthetase, encoded by WP_048505443.1.
- 4-Amino-2-methyl-5-phosphomethylpyrimidine + ATP -> 2-Methyl-4-amino-5-hydroxymethylpyrimidine diphosphate + ADP in the cytosol. Phosphomethylpyrimidine kinase (EC 2.7.4.7), encoded by WP_048508876.1.
- 5-amino-1-(5-phospho-D-ribosyl)imidazole + H2O + NAD+ -> 4-Amino-2-methyl-5-phosphomethylpyrimidine + 2 Formate + 3 H+ + NADH in the cytosol. 4-amino-2-methyl-5-phosphomethylpyrimidine synthetase, encoded by WP_048505443.1.
- L-Aspartate + H+ -> Beta-Alanine + CO2 in the cytosol. Aspartate 1-decarboxylase (EC 4.1.1.15), encoded by WP_034706528.1 or WP_053082718.1.
- Beta-Alanine + ATP + (R)-Pantoate -> AMP + H+ + (R)-Pantothenate + Diphosphate in the cytosol. Pantothenate synthase (EC 6.3.2.1), encoded by WP_048507855.1.
- ATP + (R)-Pantothenate -> D-4'-Phosphopantothenate + ADP + H+ in the cytosol. Pantothenate kinase (EC 2.7.1.33), encoded by WP_048504999.1 or WP_048506915.1.
- D-4'-Phosphopantothenate + CTP + L-Cysteine -> N-((R)-4-Phosphopantothenoyl)-L-cysteine + CMP + H+ + Diphosphate in the cytosol. Phosphopantothenate-cysteine ligase (EC 6.3.2.5), encoded by WP_048505373.1.
- N-((R)-4-Phosphopantothenoyl)-L-cysteine + H+ -> CO2 + Pantetheine 4'-phosphate in the cytosol. Phosphopantothenoylcysteine decarboxylase (EC 4.1.1.36), encoded by WP_048505373.1.
- ATP + H+ + Pantetheine 4'-phosphate -> Dephospho-CoA + Diphosphate in the cytosol. Pantetheine-phosphate adenylyltransferase (EC 2.7.7.3), encoded by WP_048508796.1.
- ATP + Dephospho-CoA -> ADP + CoA + H+ in the cytosol. Dephospho-CoA kinase (EC 2.7.1.24), encoded by WP_048508434.1.
- L-Aspartate + O2 -> H+ + Hydrogen peroxide + Iminoaspartate in the cytosol. L-aspartate oxidase (EC 1.4.3.16), no gene assigned.
- Dihydroxyacetone phosphate + Iminoaspartate -> 2 H2O + Phosphate + Quinolinate in the cytosol. Quinolinate synthase (EC 2.5.1.72), encoded by WP_048506073.1.
- 2 H+ + 5-Phospho-alpha-D-ribose 1-diphosphate + Quinolinate -> CO2 + Nicotinate D-ribonucleotide + Diphosphate in the cytosol. Nicotinate-nucleotide diphosphorylase (carboxylating) (EC 2.4.2.19), encoded by WP_048504917.1.
- L-Cysteine + Dethiobiotin -> L-Alanine + Biotin + 2 H+ in the cytosol. Biotin synthase (ala-L producing), encoded by WP_048507779.1.
- S-Adenosyl-L-methionine + Dethiobiotin + Sulfur -> Biotin + 5'-Deoxyadenosine + H+ + L-Methionine in the cytosol. Biotin synthase (EC 2.8.1.6), encoded by WP_048507779.1.
- Chorismate -> 4-Hydroxybenzoate + Pyruvate in the cytosol. Chorismate pyruvate lyase (EC 4.1.3.40), encoded by WP_048505332.1.
- D-Ribulose 5-phosphate -> 3,4-dihydroxy-2-butanone 4-phosphate + Formate + H+ in the cytosol. 3,4-Dihydroxy-2-butanone-4-phosphate synthase (EC 4.1.99.12), encoded by WP_048504687.1 or WP_048506053.1 or WP_048508513.1.
- 4-(1-D-Ribitylamino)-5-aminouracil + 3,4-dihydroxy-2-butanone 4-phosphate -> 6,7-Dimethyl-8-(1-D-ribityl)lumazine + 2 H2O + Phosphate in the cytosol. Riboflavin synthase (EC 2.5.1.78), encoded by WP_048505043.1 or WP_048508302.1 or (WP_048505043.1 and WP_048508302.1).
- 2 6,7-Dimethyl-8-(1-D-ribityl)lumazine -> 4-(1-D-Ribitylamino)-5-aminouracil + Riboflavin in the cytosol. Riboflavin synthase (EC 2.5.1.9), encoded by WP_048505043.1 or (WP_048505043.1 and WP_048508302.1).
- H+ + NADPH + Riboflavin -> NADP+ + Reduced riboflavin in the cytosol. Flavin reductase (EC 1.5.1.41), encoded by WP_048504914.1.
- H+ + NADH + Riboflavin -> NAD+ + Reduced riboflavin in the cytosol. Flavin reductase (NAD) (EC 1.5.1.41), encoded by WP_048504914.1.
- ATP + Riboflavin -> ADP + FMN + H+ in the cytosol. Riboflavin kinase (EC 2.7.1.26), encoded by WP_048506976.1.
- ATP + FMN + H+ -> FAD + Diphosphate in the cytosol. FMN adenylyltransferase (EC 2.7.7.2), encoded by WP_048506976.1.
- FMN + H+ + NADH -> Reduced FMN + NAD+ in the cytosol. FMN reductase (EC 1.5.1.42), encoded by WP_048507521.1.
- D-Erythrose 4-phosphate + H2O + NAD+ <-> 4-Phospho-D-erythronate + 2 H+ + NADH in the cytosol. Erythrose 4-phosphate dehydrogenase (EC 1.2.1.72), encoded by WP_048506124.1.
- 4-Phospho-D-erythronate + NAD+ <-> H+ + NADH + 2-Oxo-3-hydroxy-4-phosphobutanoate in the cytosol. Erythronate 4-phosphate (4per) dehydrogenase (EC 1.1.1.290), encoded by WP_048505458.1.
- ATP + GDP -> AMP + H+ + Guanosine 3',5'-bis(diphosphate) in the cytosol. GDP diphosphokinase (EC 2.7.6.5), encoded by WP_048507314.1.
- H2O + Guanosine 3',5'-bis(diphosphate) -> GDP + Diphosphate in the cytosol. Guanosine-3',5'-bis(diphosphate) 3'-diphosphatase (EC 3.1.7.2), encoded by WP_048508778.1.
- Reduced glutathione + H2O -> Cys-Gly + L-Glutamate in the periplasm. Glutathione hydralase (periplasmic) (EC 3.4.19, 3.4.19.13), encoded by WP_048507421.1.
- GTP + H2O -> 2-Amino-4-hydroxy-6-(erythro-1,2,3-trihydroxypropyl)dihydropteridine triphosphate + Formate + H+ in the cytosol. GTP cyclohydrolase I (EC 3.5.4.16), encoded by WP_047376638.1.
- 2-Amino-4-hydroxy-6-(erythro-1,2,3-trihydroxypropyl)dihydropteridine triphosphate + H2O -> Dihydroneopterin monophosphate + H+ + Diphosphate in the cytosol. Dihydroneopterin triphosphate pyrophosphatase (EC 3.6.1.67), encoded by WP_048505437.1 or WP_048506243.1 or WP_048506829.1.
- Dihydroneopterin monophosphate + H2O -> Dihydroneopterin + Phosphate in the cytosol. Dihydroneopterin monophosphate dephosphorylase (EC 3.6.1.-), encoded by WP_048505437.1 or WP_048506829.1.
- Dihydroneopterin <-> 6-hydroxymethyl dihydropterin + Glycolaldehyde in the cytosol. Dihydroneopterin aldolase reversible (EC 4.1.2.25), encoded by WP_048506077.1 or WP_048506812.1.
- 6-hydroxymethyl dihydropterin + ATP -> 6-hydroxymethyl-dihydropterin pyrophosphate + AMP + H+ in the cytosol. 6-hydroxymethyl-dihydropterin pyrophosphokinase (EC 2.7.6.3), no gene assigned.
- GTP + 3 H2O -> 2,5-Diamino-6-(ribosylamino)-4-(3H)-pyrimidinone 5'-phosphate + Formate + 2 H+ + Diphosphate in the cytosol. GTP cyclohydrolase II (25drapp) (EC 3.5.4.25), encoded by WP_048506053.1.
- 2,5-Diamino-6-(ribosylamino)-4-(3H)-pyrimidinone 5'-phosphate + H+ + H2O -> 5-Amino-6-(5'-phosphoribosylamino)uracil + Ammonium in the cytosol. Diaminohydroxyphosphoribosylaminopryrimidine deaminase (25drapp) (EC 3.5.4.26), encoded by WP_048508753.1.
- 5-Amino-6-(5'-phosphoribosylamino)uracil + H+ + NADPH -> 5-Amino-6-(5'-phosphoribitylamino)uracil + NADP+ in the cytosol. 5-amino-6-(5-phosphoribosylamino)uracil reductase (EC 1.1.1.193), encoded by WP_048508753.1 or (WP_048505043.1 and WP_048508302.1).
- 5-Amino-6-(5'-phosphoribitylamino)uracil + H2O -> 4-(1-D-Ribitylamino)-5-aminouracil + Phosphate in the cytosol. Pyrimidine phosphatase (EC 3.1.3.-), encoded by WP_048505043.1 and WP_048508302.1.
- ATP + GTP -> AMP + Guanosine 3'-diphosphate 5'-triphosphate + H+ in the cytosol. GTP diphosphokinase (EC 2.7.6.5), encoded by WP_048507274.1 or WP_048507314.1.
- Guanosine 3'-diphosphate 5'-triphosphate + H2O -> GTP + Diphosphate in the cytosol. Guanosine 3'-diphosphate 5'-triphosphate 3'-diphosphatase (EC 3.1.7.2), encoded by WP_048508778.1.
- 4-Methyl-5-(2-hydroxyethyl)-thiazole + ATP -> 4-Methyl-5-(2-phosphoethyl)-thiazole + ADP + H+ in the cytosol. Hydroxyethylthiazole kinase (EC 2.7.1.50), encoded by WP_048508948.1.
- 4-Amino-5-hydroxymethyl-2-methylpyrimidine + ATP -> 4-Amino-2-methyl-5-phosphomethylpyrimidine + ADP + H+ in the cytosol. Hydroxymethylpyrimidine kinase (ATP) (EC 2.7.1.49), encoded by WP_048508876.1.
- Chorismate <-> Isochorismate in the cytosol. Isochorismate synthase (EC 5.4.4.2), encoded by WP_048505637.1.
- Isopentenyl diphosphate <-> Dimethylallyl diphosphate in the cytosol. Isopentenyl-diphosphate D-isomerase (EC 5.3.3.2), encoded by WP_048507398.1.
- Dimethylallyl diphosphate + Isopentenyl diphosphate -> Geranyl diphosphate + Diphosphate in the cytosol. Dimethylallyltranstransferase (EC 2.5.1.1), encoded by WP_048506208.1 or WP_048506464.1.
- Geranyl diphosphate + Isopentenyl diphosphate -> Farnesyl diphosphate + Diphosphate in the cytosol. Geranyltranstransferase (EC 2.5.1.10), encoded by WP_048506208.1 or WP_048506464.1.
- Farnesyl diphosphate + 5 Isopentenyl diphosphate -> All-trans-Octaprenyl diphosphate + 5 Diphosphate in the cytosol. Octaprenyl pyrophosphate synthase (EC 2.5.1.90), encoded by WP_048506464.1.
- 1,4-Dihydroxy-2-naphthoate + All-trans-Octaprenyl diphosphate -> 2-Demethylmenaquinone 8 + CO2 + H+ + Diphosphate in the cytosol. 1,4-dihydroxy-2-naphthoate octaprenyltransferase, encoded by WP_048506959.1.
- 2-Demethylmenaquinone 8 + S-Adenosyl-L-methionine -> S-Adenosyl-L-homocysteine + H+ + Menaquinone 8 in the cytosol. S-adenosylmethione:2-demethylmenaquinone methyltransferase, encoded by WP_048507629.1.
- 1,4-Dihydroxy-2-naphthoate + H+ + All-trans-Octaprenyl diphosphate -> 2-Demethylmenaquinol 8 + CO2 + Diphosphate in the cytosol. 1,4-dihydroxy-2-naphthoate octaprenyltransferase (EC 2.5.1.74), encoded by WP_048506959.1.
- 2-Demethylmenaquinol 8 + S-Adenosyl-L-methionine -> S-Adenosyl-L-homocysteine + H+ + Menaquinol 8 in the cytosol. S-adenosylmethione:2-demthylmenaquinole methyltransferase (menaquinone 8) (EC 2.1.1.163), encoded by WP_048507414.1 or WP_048507629.1.
- Farnesyl diphosphate + 8 Isopentenyl diphosphate -> 8 Diphosphate + Undecaprenyl diphosphate in the cytosol. Undecaprenyl diphosphate synthase (EC 2.5.1, 2.5.1.31, 2.5.1.), encoded by WP_048505623.1.
- H+ + Octanoyl-ACP (n-C8:0ACP) -> Acyl carrier protein + Octanoate (protein bound) in the cytosol. Lipoyl(octanoyl) transferase, encoded by WP_048507441.1.
- 3-Methyl-2-oxobutanoate + H2O + 5,10-Methylenetetrahydrofolate -> 2-Dehydropantoate + 5,6,7,8-Tetrahydrofolate in the cytosol. 3-methyl-2-oxobutanoate hydroxymethyltransferase (EC 2.1.2.11), encoded by WP_048505438.1.
- 2-Dehydropantoate + H+ + NADPH -> NADP+ + (R)-Pantoate in the cytosol. 2-dehydropantoate 2-reductase (EC 1.1.1.169), no gene assigned.
- H2O + NAD+ -> AMP + 2 H+ + NMN in the cytosol. NAD diphosphatase (EC 3.6.1.9), encoded by WP_048505462.1 or WP_048508199.1.
- ATP + H+ + NMN -> NAD+ + Diphosphate in the cytosol. Nicotinamide-nucleotide adenylyltransferase (EC 2.7.7.18), encoded by WP_048504733.1.
- ATP + NAD+ -> ADP + H+ + NADP+ in the cytosol. NAD kinase (EC 2.7.1.23), encoded by WP_048505168.1.
- ATP + Deamino-NAD+ + Ammonium -> AMP + H+ + NAD+ + Diphosphate in the cytosol. NAD synthase (nh3) (EC 6.3.1.5), encoded by WP_048505757.1.
- H2O + NMN -> Phosphate + N Ribosylnicotinamide C11H15N2O5 in the extracellular space. Nmn hydrolysis (EC 3.1.3.5), encoded by WP_048505132.1.
- H2O + Nicotinamide -> Nicotinate + Ammonium in the cytosol. Nicotinamidase (EC 3.5.1.19), encoded by WP_048505677.1 or WP_048507036.1.
- ATP + Pyridoxal -> ADP + H+ + Pyridoxal 5'-phosphate in the cytosol. Pyridoxal kinase (EC 2.7.1.35), no gene assigned.
- ATP + N Ribosylnicotinamide C11H15N2O5 -> ADP + H+ + NMN in the cytosol. Ribosylnicotinamide kinase (EC 2.7.1.22), encoded by WP_048507758.1.
- 2-Succinyl-6-hydroxy-2,4-cyclohexadiene-1-carboxylate -> H2O + O-Succinylbenzoate in the cytosol. O-succinylbenzoate-CoA synthase (EC 4.2.1.113), encoded by WP_048505660.1.
- ATP + CoA + O-Succinylbenzoate -> AMP + Diphosphate + O-Succinylbenzoyl-CoA in the cytosol. O-succinylbenzoate-CoA ligase (EC 6.2.1.26), encoded by WP_048508619.1.
- O-Succinylbenzoyl-CoA -> CoA + 1,4-Dihydroxy-2-naphthoate in the cytosol. Naphthoate synthase (EC 4.1.3.36), encoded by WP_048506958.1.
- S-Adenosyl-L-methionine + NADPH + L-Tyrosine -> P-Cresol + 5'-Deoxyadenosine + Dehydroglycine + H+ + L-Methionine + NADP+ in the cytosol. Tyrosine lyase (EC 4.1.99.19), encoded by WP_048505445.1.

Subsystem: Cofactor and Prosthetic Group Biosynthesis